# Thiamine metabolism - Phaeobacter sp. G2
KEGG pathway phae00730
Organism: Phaeobacter sp. G2 (Prokaryotes > Bacteria > Alphaproteobacteria > Phaeobacter)
The steps and any description are KEGG's general ones. This genome's genes are matched to them by orthology.
Class: Metabolism > Metabolism of cofactors and vitamins

## Thiamine biosynthesis, prokaryotes, AIR (+ DXP/glycine) => TMP/TPP (module M00895, partly present)
1) Sulfur-carrier protein => Adenylyl-[sulfur-carrier protein]. Reaction R07459. No gene is listed for this step.
2) Adenylyl-[sulfur-carrier protein] => Thiocarboxy-[sulfur-carrier protein]. Reaction R07461. No gene is listed for this step.
3) New starting compound: Glycine => Iminoglycine. Glycine + Oxygen <=> Iminoglycine + Hydrogen peroxide (R07463, EC 1.4.3.19). Catalysed by glycine oxidase: N1037_07835, N1037_18490.
4) 1-Deoxy-D-xylulose 5-phosphate + Iminoglycine + Thiocarboxy-[sulfur-carrier protein] => 2-[(2R,5Z)-2-Carboxy-4-methylthiazol-5(2H)-ylidene]ethyl phosphate. 1-Deoxy-D-xylulose 5-phosphate + Iminoglycine + Thiocarboxy-[sulfur-carrier protein] <=> 2-[(2R,5Z)-2-Carboxy-4-methylthiazol-5(2H)-ylidene]ethyl phosphate + Sulfur-carrier protein + 2 H2O (R10247, EC 2.8.1.10). Catalysed by thiazole synthase: N1037_07825.
5) 2-[(2R,5Z)-2-Carboxy-4-methylthiazol-5(2H)-ylidene]ethyl phosphate => 2-(2-Carboxy-4-methylthiazol-5-yl)ethyl phosphate. Reaction R09977. No gene is listed for this step.
6) New starting compound: Aminoimidazole ribotide => 4-Amino-2-methyl-5-(phosphooxymethyl)pyrimidine. Aminoimidazole ribotide + S-Adenosyl-L-methionine <=> 4-Amino-2-methyl-5-(phosphooxymethyl)pyrimidine + 5'-Deoxyadenosine + L-Methionine + Formate + CO (R03472, EC 4.1.99.17). Catalysed by phosphomethylpyrimidine synthase: thiC (N1037_07840).
7) 4-Amino-2-methyl-5-(phosphooxymethyl)pyrimidine => 4-Amino-5-hydroxymethyl-2-methylpyrimidine diphosphate. ATP + 4-Amino-2-methyl-5-(phosphooxymethyl)pyrimidine <=> ADP + 4-Amino-5-hydroxymethyl-2-methylpyrimidine diphosphate (R04509, EC 2.7.4.7). Catalysed by hydroxymethylpyrimidine/phosphomethylpyrimidine kinase: N1037_07810.
8) 4-Amino-5-hydroxymethyl-2-methylpyrimidine diphosphate + 2-(2-Carboxy-4-methylthiazol-5-yl)ethyl phosphate => Thiamin monophosphate. 4-Amino-5-hydroxymethyl-2-methylpyrimidine diphosphate + 2-(2-Carboxy-4-methylthiazol-5-yl)ethyl phosphate <=> Thiamin monophosphate + Diphosphate + CO2 (R10712, EC 2.5.1.3). Catalysed by thiamine-phosphate pyrophosphorylase: N1037_07820, N1037_11535.
9) Thiamin monophosphate => Thiamin diphosphate. Reaction R00617. No gene is listed for this step.

## Thiamine salvage pathway, HMP/HET => TMP (module M00899, partly present)
1) 5-(2-Hydroxyethyl)-4-methylthiazole => 4-Methyl-5-(2-phosphooxyethyl)thiazole. Reaction R04448. No gene is listed for this step.
2) New starting compound: 4-Amino-5-hydroxymethyl-2-methylpyrimidine => 4-Amino-2-methyl-5-(phosphooxymethyl)pyrimidine. ATP + 4-Amino-5-hydroxymethyl-2-methylpyrimidine <=> ADP + 4-Amino-2-methyl-5-(phosphooxymethyl)pyrimidine (R03471, EC 2.7.1.49). Catalysed by hydroxymethylpyrimidine/phosphomethylpyrimidine kinase: N1037_07810.
3) 4-Amino-2-methyl-5-(phosphooxymethyl)pyrimidine => 4-Amino-5-hydroxymethyl-2-methylpyrimidine diphosphate. Reaction R04509 (N1037_07810), as in step 7 of module M00895.
4) 4-Amino-5-hydroxymethyl-2-methylpyrimidine diphosphate + 4-Methyl-5-(2-phosphooxyethyl)thiazole => Thiamin monophosphate. 4-Amino-5-hydroxymethyl-2-methylpyrimidine diphosphate + 4-Methyl-5-(2-phosphooxyethyl)thiazole <=> Diphosphate + Thiamin monophosphate (R03223, EC 2.5.1.3). Catalysed by thiamine-phosphate pyrophosphorylase: N1037_07820, N1037_11535.

## Further reactions
- Thiamin monophosphate => Thiamine. Thiamin monophosphate + H2O <=> Thiamine + Orthophosphate (R02135, EC 3.1.3.100). Catalysed by ribosome biogenesis GTPase / thiamine phosphate phosphatase: rsgA (N1037_02060).
- Thiamine => Thiamin diphosphate. ATP + Thiamine <=> AMP + Thiamin diphosphate (R00619, EC 2.7.6.2). Catalysed by thiamine pyrophosphokinase: N1037_15765.
- Thiamin diphosphate => Thiamin monophosphate. Thiamin diphosphate + H2O <=> Thiamin monophosphate + Orthophosphate (R00615, EC 3.6.1.-). Catalysed by ribosome biogenesis GTPase / thiamine phosphate phosphatase: rsgA.
- Thiamin diphosphate => Thiamin triphosphate. Thiamin diphosphate + ADP <=> Thiamin triphosphate + AMP (R11319, EC 2.7.4.3). Catalysed by adenylate kinase: N1037_10625, N1037_18270.
- Thiamine => Thiamin monophosphate. ATP + Thiamine <=> ADP + Thiamin monophosphate (R02134, EC 2.7.1.89). Catalysed by thiamine kinase: N1037_00245.
- D-Glyceraldehyde 3-phosphate + Pyruvate => 1-Deoxy-D-xylulose 5-phosphate. Pyruvate + D-Glyceraldehyde 3-phosphate <=> 1-Deoxy-D-xylulose 5-phosphate + CO2 (R05636, EC 2.2.1.7). Catalysed by 1-deoxy-D-xylulose-5-phosphate synthase: dxs (N1037_01215).
- [Enzyme]-cysteine + L-Cysteine => [Enzyme]-S-sulfanylcysteine. [Enzyme]-cysteine + L-Cysteine <=> [Enzyme]-S-sulfanylcysteine + L-Alanine (R07460, EC 2.8.1.7). Catalysed by cysteine desulfurase: N1037_11680.
